Inositol phosphate metabolism - Methanocella paludicola
KEGG pathway mpd00562
Organism: Methanocella paludicola (Prokaryotes > Archaea > Methanobacteriota > Methanocella)
Derived from the reference map by orthology, which does not show that the pathway is active here.
Class: Metabolism > Carbohydrate metabolism

Reactions:
* 1D-myo-Inositol 3-phosphate => myo-Inositol. 1D-myo-Inositol 3-phosphate + H2O <=> myo-Inositol + Orthophosphate (R01187, EC 3.1.3.25). Catalysed by myo-inositol-1(or 4)-monophosphatase: fbp_suhB (MCP_1348).
* Inositol 1-phosphate => myo-Inositol. Inositol 1-phosphate + H2O <=> myo-Inositol + Orthophosphate (R01185, EC 3.1.3.25). Catalysed by myo-inositol-1(or 4)-monophosphatase: fbp_suhB.
* Glycerone phosphate => D-Glyceraldehyde 3-phosphate. D-Glyceraldehyde 3-phosphate <=> Glycerone phosphate (R01015, EC 5.3.1.1). Catalysed by triosephosphate isomerase (TIM): tpiA (MCP_2902).
* myo-Inositol 4-phosphate => myo-Inositol. myo-Inositol 4-phosphate + H2O <=> myo-Inositol + Orthophosphate (R01186, EC 3.1.3.25). Catalysed by myo-inositol-1(or 4)-monophosphatase: fbp_suhB.
